MapMan bin: Protein modification > cysteine disulfide formation > apoplast
Species: Setaria viridis
Database: MapMan bin assignment (PLAZA 5.0)
Identifier: 18.12.4
Parent bin: Protein modification > cysteine disulfide formation
Child terms with annotated genes: Protein modification > cysteine disulfide formation > apoplast > atypical quiescin sulfhydryl oxidase (QSOX) (1)

Protein modification > cysteine disulfide formation > apoplast > atypical quiescin sulfhydryl oxidase (QSOX) (1):
LOC117848814
